1-deoxy-D-xylulose 5-phosphate biosynthesis in Actinophytocola algeriensis

Class: Metabolic intermediate biosynthesis. Proteins placed by automatic annotation (unreviewed entries).

Sub-pathway: 1-deoxy-D-xylulose 5-phosphate from D-glyceraldehyde 3-phosphate and pyruvate
Step 1 of 1: 1-deoxy-D-xylulose-5-phosphate synthase (EC 2.2.1.7). Genes: dxs (FHR82_000549, A0A7W7PZZ4), dxs (FHR82_001152, A0A7W7Q0Y4)
  D-glyceraldehyde 3-phosphate + pyruvate + H(+) = 1-deoxy-D-xylulose 5-phosphate + CO2 [RHEA:12605]
